Organism: Stachybotrys chlorohalonatus IBT 40285. Proteins placed by automatic annotation (unreviewed entries).

Member: trichodiene synthase (EC 4.2.3.6). Genes: TRI5 (S40285_07704, A0A084QY37)
  (2E,6E)-farnesyl diphosphate = trichodiene + diphosphate [RHEA:12052]

Pathway: trichothecene biosynthesis (sesquiterpene biosynthesis) in Stachybotrys chlorohalonatus IBT 40285.
